A KEGG organism pathway
Organism: Neisseria canis (Prokaryotes > Bacteria > Betaproteobacteria > Neisseria)
Genes are placed on KEGG's reference pathway by orthology. The organism may not use every step.

## Genes
exo_I (NCTC10296_00388): Beta-hexosaminidase [K12373; EC 3.2.1.52]
strH (NCTC10296_01649): Beta-N-acetylhexosaminidase precursor [K12373; EC 3.2.1.52]
pkn1 (NCTC10296_00763): Serine/threonine-protein kinase pkn1 [K13444; EC 1.8.3.7]

This pathway is Lysosome - Neisseria canis.
KEGG pathway nci04142
Class: Cellular Processes > Transport and catabolism
